Organism: Mus musculus

Inferred computationally, by protein orthology, from the curated human pathway; names of forms and residue numbers follow that pathway's proteins.

Steps, following the curated links (steps without a link are placed after those that make their inputs):

Step 1: SLC4A1 exchanges cytosolic Cl- for extracellular HCO3-
Equation: Cl- [cytosol] + HCO3- [extracellular region] => Cl- [extracellular region] + HCO3- [cytosol]
Catalyst: SLC4A1 dimer [plasma membrane], solute:inorganic anion antiporter activity
Where:
  HCO3- = hydrogencarbonate
  SLC4A1 dimer = complex of 2 SLC4A1
References, PMID: 8972395, 12933803, 11606574
Followed by: step 4

Step 2: H+ + HCO3- -> H2O + CO2
Equation: H+ + HCO3- => CO2 + H2O
Location: extracellular region
Catalyst: CA4:Zn2+ [plasma membrane], carbonate dehydratase activity (EC 4.2.1.1)
Where:
  CA4:Zn2+ = complex of N-seryl-glycosylphosphatidylinositolethanolamine-CA4 (Ca4), Zn2+
  N-seryl-glycosylphosphatidylinositolethanolamine-CA4 (Ca4): with N-seryl-glycosylphosphatidylinositolethanolamine at 284
References, PMID: 10090333, 1311094, 9054574, 2111324, 15501038, 9336012
Follows, from another pathway: SLC4A1 exchanges cytosolic HCO3- for extracellular Cl-

Step 3: Haldane Effect
Equation: Protonated Carbamino DeoxyHbA + 4 O2 => 4 H+ + OxyHbA + 4 CO2
Location: cytosol
Where:
  Protonated Carbamino DeoxyHbA = complex of 2 Protonated Carbamino Hemoglobin beta: ferroheme b, 2 Protonated Carbamino Hemoglobin alpha:ferroheme b
  Protonated Carbamino Hemoglobin beta: ferroheme b = complex of ferroheme, Hbb-bs {carboxylated residue at 2, protonated residue}
  ferroheme = ferroheme b(2-)
  Protonated Carbamino Hemoglobin alpha:ferroheme b = complex of CO-H+-HBA1 (Hba), ferroheme
  CO-H+-HBA1 (Hba): with carboxylated residue at 2, protonated residue
  OxyHbA = complex of 2 Hemoglobin alpha:ferroheme b:oxygen, 2 Hemoglobin beta:ferroheme b:oxygen
  Hemoglobin alpha:ferroheme b:oxygen = complex of O2, HBA1, ferroheme
  Hemoglobin beta:ferroheme b:oxygen = complex of Hbb-bs, O2, ferroheme
References, PMID: 2506737, 4975618, 20162361, 3938604, 4514311, 3119859, 7541176, 6417382, 16994616, 1395, 4203704
Followed by: step 5, step 6, step 4

Step 4: CA1:Zn2+,CA2:Zn2+ dehydrate HCO3- to CO2
Equation: H+ + HCO3- => H2O + CO2
Location: cytosol
Catalyst: CA1:Zn2+,CA2:Zn2+, carbonate dehydratase activity (EC 4.2.1.1)
Where:
  CA1:Zn2+,CA2:Zn2+ = any of CA1:Zn2+, CA2:Zn2+
  CA1:Zn2+ = complex of Zn2+, CA1
  CA2:Zn2+ = complex of Zn2+, CA2
References, PMID: 1554744, 6407977, 6433979, 234739, 9336012, 3080418, 6819139, 4994926
Followed by: step 5, step 6

Step 5: RHAG transports CO2 from cytosol to extracellular region
Equation: CO2 [cytosol] => CO2 [extracellular region]
Catalyst: RHAG [plasma membrane], carbon dioxide transmembrane transporter activity
References, PMID: 19273840, 17712059, 16563834

Step 6: AQP1 tetramer transports CO2 from cytosol to extracellular region
Equation: CO2 [cytosol] => CO2 [extracellular region]
Catalyst: AQP1 tetramer [plasma membrane], carbon dioxide transmembrane transporter activity
Where:
  AQP1 tetramer = complex of 4 AQP1
References, PMID: 17012249, 19273840, 12754312, 9486145, 16563834

Members (8): Aqp1, Ca1, Ca2, Ca4, Hba, Hbb-bs, Rhag, Slc4a1

Name of the pathway: Erythrocytes take up oxygen and release carbon dioxide
Reactome R-MMU-1247673; GO: bicarbonate transport (GO:0015701)

Part of: O2/CO2 exchange in erythrocytes

References, PMID: 19879980, 16679072, 15491402